Drug metabolism - other enzymes - Tribolium castaneum (red flour beetle)
KEGG pathway tca00983
Organism: Tribolium castaneum (red flour beetle) (Eukaryotes > Animals > Insects > Coleoptera)
Derived from the reference map by orthology, which does not show that the pathway is active here.
Class: Metabolism > Xenobiotics biodegradation and metabolism

[Reactions]
* 5'-Deoxy-5-fluorocytidine => Doxifluridine (JP19/INN). 5'-Deoxy-5-fluorocytidine + H2O <=> 5'-Deoxy-5-fluorouridine + Ammonia (R08221, EC 3.5.4.5). Catalysed by cytidine deaminase: 660436.
* Fluorouracil (JP19/USP/INN) => 5,6-Dihydro-5-fluorouracil. 5-FU + NADPH + H+ <=> 5,6-Dihydro-5-fluorouracil + NADP+ (R08226, EC 1.3.1.2). Catalysed by dihydropyrimidine dehydrogenase (NADP+): su(r) (658821).
* 5,6-Dihydro-5-fluorouracil => alpha-Fluoro-beta-ureidopropionic acid. 5,6-Dihydro-5-fluorouracil + H2O <=> alpha-Fluoro-beta-ureidopropionic acid (R08227, EC 3.5.2.2). Catalysed by dihydropyrimidinase: CRMP (662209).
* alpha-Fluoro-beta-ureidopropionic acid => alpha-Fluoro-beta-alanine. alpha-Fluoro-beta-ureidopropionic acid + H2O <=> alpha-Fluoro-beta-alanine + CO2 + Ammonia (R08228, EC 3.5.1.6). Catalysed by beta-ureidopropionase: pyd3 (660997).
* Fluorouracil (JP19/USP/INN) <=> 5-Fluorouridine. 5-FU + alpha-D-Ribose 1-phosphate <=> 5-Fluorouridine + Orthophosphate (R08229, EC 2.4.2.3). Catalysed by uridine phosphorylase: 656823, 656733.
* 5-Fluorouridine => 5-Fluorouridine monophosphate. 5-Fluorouridine + ATP <=> 5-Fluorouridine monophosphate + ADP (R08232, EC 2.7.1.48). Catalysed by uridine kinase: Uck (657786), l(2)k01209 (658390).
* 5-Fluorouridine monophosphate => 5-Fluorouridine diphosphate. ATP + 5-Fluorouridine monophosphate <=> ADP + 5-Fluorouridine diphosphate (R11891, EC 2.7.4.14). Catalysed by UMP-CMP kinase: Dak1 (654848), 662451.
* 5-Fluorouridine diphosphate => 5-Fluorodeoxyuridine diphosphate. 5-Fluorodeoxyuridine diphosphate + Thioredoxin disulfide + H2O <=> 5-Fluorouridine diphosphate + Thioredoxin (R11893, EC 1.17.4.1). Catalysed by ribonucleoside-diphosphate reductase subunit M1: 657179, 657098; ribonucleoside-diphosphate reductase subunit M2: RnrS (657724).
* 5-Fluorodeoxyuridine diphosphate => 5-Fluorodeoxyuridine triphosphate. ATP + 5-Fluorodeoxyuridine diphosphate <=> ADP + 5-Fluorodeoxyuridine triphosphate (R11895, EC 2.7.4.6). Catalysed by nucleoside-diphosphate kinase: awd (655847), nmdyn-D7 (663182), 661386.
* 5-Fluorodeoxyuridine triphosphate => 5-Fluorodeoxyuridine monophosphate. 5-Fluorodeoxyuridine triphosphate + H2O <=> 5-Fluorodeoxyuridine monophosphate + Diphosphate (R11896, EC 3.6.1.23). Catalysed by dUTP diphosphatase: dUTPase (662517).
* 5-Fluorodeoxyuridine monophosphate => 5-Fluorodeoxyuridine diphosphate. ATP + 5-Fluorodeoxyuridine monophosphate <=> ADP + 5-Fluorodeoxyuridine diphosphate (R11892, EC 2.7.4.14). Catalysed by UMP-CMP kinase: Dak1, 662451.
* 5-Fluorouridine diphosphate => 5-Fluorouridine triphosphate. ATP + 5-Fluorouridine diphosphate <=> ADP + 5-Fluorouridine triphosphate (R11894, EC 2.7.4.6). Catalysed by nucleoside-diphosphate kinase: awd, nmdyn-D7, 661386.
* Fluorouracil (JP19/USP/INN) => 5-Fluorouridine monophosphate. 5-FU + 5-Phospho-alpha-D-ribose 1-diphosphate <=> 5-Fluorouridine monophosphate + Diphosphate (R08231, EC 2.4.2.10). Catalysed by uridine monophosphate synthetase: r-l (662765).
* Mercaptopurine (INN) => 6-Thiourate. 6-Mercaptopurine + 2 H2O + 2 Oxygen <=> 6-Thiourate + 2 Hydrogen peroxide (R08235, EC 1.17.3.2). Catalysed by xanthine dehydrogenase/oxidase: ry (656621), 656938, 655982, 656059.
* 6-Thioinosine-5'-monophosphate => 6-Thioxanthine 5'-monophosphate. 6-Thioinosine-5'-monophosphate + NAD+ + H2O <=> 6-Thioxanthine 5'-monophosphate + NADH + H+ (R08240, EC 1.1.1.205). Catalysed by IMP dehydrogenase: ras (655025).
* 6-Thioxanthine 5'-monophosphate => 6-Thioguanosine monophosphate. 6-Thioxanthine 5'-monophosphate + ATP + L-Glutamine + H2O <=> 6-Thioguanosine monophosphate + AMP + Diphosphate + L-Glutamate (R08244, EC 6.3.5.2). Catalysed by GMP synthase (glutamine-hydrolysing): bur (658636).
* 6-Mercaptopurine ribonucleoside triphosphate => 6-Thioinosine-5'-monophosphate. 6-Mercaptopurine ribonucleoside triphosphate + H2O <=> 6-Thioinosine-5'-monophosphate + Diphosphate (R08243, EC 3.6.1.66). Catalysed by XTP/dITP diphosphohydrolase: 663041.
* Hepatotoxins => R-S-Glutathione. Hepatotoxins + Glutathione <=> R-S-Glutathione (R11905, EC 2.5.1.18). Catalysed by glutathione S-transferase: 655250, 107398495, 654964, 654906, 655739, 655331, 655415, 655174, 107397424, 655499, GstD2 (663147), gfzf (663927), 659842, 659909, 660161, 660032, 659769, 657036, 655580, 663048, 657595, Mgst3 (107397416), 657115, Mgst4 (103313605), GstT3 (658956).
* SN-38 => SN38 glucuronide. SN-38 + UDP-glucuronate <=> SN38 glucuronide + UDP (R08259, EC 2.4.1.17). Catalysed by glucuronosyltransferase: 658932, 660290, 657716, 657793, 100142257, 661967, 658862, 661646, 661555, 664474, 657451.
* SN38 glucuronide => SN-38. SN38 glucuronide + H2O <=> SN-38 + D-Glucuronate (R08260, EC 3.2.1.31). Catalysed by beta-glucuronidase: 657744, 657903, 657825, 103312110.
